Polypeptide chain elongation in Beauveria bassiana ARSEF 2860

Class: Protein biosynthesis. Proteins placed by automatic annotation (unreviewed entries).

Member. Genes: BBA_06276 (J4UKH5)
  ATP + H2O = ADP + phosphate + H(+) [RHEA:13065]
Other members. Genes: MEF1 (BBA_01607, J4UUH2)
